Olfaction Disorders
Mus musculus, Rat Genome Database disease ontology annotations

Loss of or impaired ability to smell. This may be caused by OLFACTORY NERVE DISEASES; PARANASAL SINUS DISEASES; viral RESPIRATORY TRACT INFECTIONS; CRANIOCEREBRAL TRAUMA; SMOKING; and other conditions.

Identifier: DOID:9004042
Synonyms: Cacosmia; Dysosmia; Olfaction Disorder; Paraosmia; Smell Disorder; Smell Disorders
Parent terms: is a sensory system disease
Child terms with annotated genes: hypogonadotropic hypogonadism 11 with or without anosmia (3); hypogonadotropic hypogonadism 13 with or without anosmia (1); hypogonadotropic hypogonadism 8 with or without anosmia (1); hypogonadotropic hypogonadism 15 with or without anosmia (1); hypogonadotropic hypogonadism 18 with or without anosmia (1); hypogonadotropic hypogonadism 17 with or without anosmia (1); hypogonadotropic hypogonadism 16 with or without anosmia (1); hypogonadotropic hypogonadism 22 with or without anosmia (1); hypogonadotropic hypogonadism 20 with or without anosmia (1); hypogonadotropic hypogonadism 9 with or without anosmia (1); hypogonadotropic hypogonadism 14 with or without anosmia (1); hypogonadotropic hypogonadism 10 with or without anosmia (1); hypogonadotropic hypogonadism 19 with or without anosmia (1); hypogonadotropic hypogonadism 21 with or without anosmia (1); Anosmia (11)
Evidence codes: ISO sequence orthology

Genes annotated directly (4):
- Gria1 (glutamate receptor, ionotropic, AMPA1 (alpha 1)): ISO from CTD PMID:34624383
- Gria2 (glutamate receptor, ionotropic, AMPA2 (alpha 2)): ISO from CTD PMID:34624383
- Lpar1 (lysophosphatidic acid receptor 1): ISO from CTD PMID:11087877
- Serpinf1 (serine (or cysteine) peptidase inhibitor, clade F, member 1): ISO PMID:23825416

Further genes annotated to more specific terms (26):
Hs6st1, Ankrd11, Fgf17, Lgr4, Nsmf, Smchd1, Arhgap35, Dusp6, Ndnf, Spry4, Tac2, Kiss1r, Ctcf, Fezf1, Sema3a, Myh7, Cep290, Flrt3, Fgfr1, Pdgfb, Slc6a6, Wdr11, Mid1, Tacr3, Kiss1,
Il17rd
